Protein lipoylation via endogenous pathway in Cellulomonas cellasea DSM 20118

Class: Protein modification. Proteins placed by automatic annotation (unreviewed entries).

Sub-pathway: protein N(6)-(lipoyl)lysine from octanoyl-[acyl-carrier-protein]
Step 1 of 2: lipoyl(octanoyl) transferase (EC 2.3.1.181). Genes: lipB (Q760_17335, A0A0A0B6H9)
  octanoyl-[ACP] + L-lysyl-[protein] = N(6)-octanoyl-L-lysyl-[protein] + holo-[ACP] + H(+) [RHEA:17665]
Step 2 of 2: lipoyl synthase (EC 2.8.1.8). Genes: lipA (Q760_17345, A0A0A0B7M4)
  [[Fe-S] cluster scaffold protein carrying a second [4Fe-4S](2+) cluster] + N(6)-octanoyl-L-lysyl-[protein] + 2 oxidized [2Fe-2S]-[ferredoxin] + 2 S-adenosyl-L-methionine + 4 H(+) = [[Fe-S] cluster scaffold protein] + N(6)-[(R)-dihydrolipoyl]-L-lysyl-[protein] + 4 Fe(3+) + 2 hydrogen sulfide + 2 5'-deoxyadenosine + 2 L-methionine + 2 reduced [2Fe-2S]-[ferredoxin] [RHEA:16585]
